Cysteine and methionine metabolism - Spirillospora sp. NBC_01491
KEGG pathway spiq00270
Organism: Spirillospora sp. NBC_01491 (Prokaryotes > Bacteria > Actinomycetota > Spirillospora)
Genes are placed on KEGG's reference pathway by orthology. The organism may not use every step.
Class: Metabolism > Amino acid metabolism

[Methionine degradation (module M00035, complete in this genome)]
Step 1: L-Methionine => S-Adenosyl-L-methionine. Orthophosphate + Diphosphate + S-Adenosyl-L-methionine <=> ATP + L-Methionine + H2O (R00177, EC 2.5.1.6). Catalysed by S-adenosylmethionine synthetase: metK (OHA34_35845).
Step 2: S-Adenosyl-L-methionine => S-Adenosyl-L-homocysteine. S-Adenosyl-L-methionine + DNA cytosine <=> S-Adenosyl-L-homocysteine + 5-Methylcytosine in DNA (R04858, EC 2.1.1.37). Catalysed by DNA (cytosine-5)-methyltransferase 1: dcm (OHA34_21185).
Step 3: S-Adenosyl-L-homocysteine => L-Homocysteine. S-Adenosyl-L-homocysteine + H2O <=> Adenosine + L-Homocysteine (R00192, EC 3.13.2.1). Catalysed by adenosylhomocysteinase: ahcY (OHA34_18420), ahcY (OHA34_18425).
Step 4: L-Serine + L-Homocysteine => L-Cystathionine. L-Serine + L-Homocysteine <=> L-Cystathionine + H2O (R01290, EC 4.2.1.22). Catalysed by cystathionine beta-synthase: OHA34_10650, OHA34_29720.

[Methionine biosynthesis, aspartate => homoserine => methionine (module M00017, partly present)]
Step 1: L-Aspartate => 4-Phospho-L-aspartate. ATP + L-Aspartate <=> ADP + 4-Phospho-L-aspartate (R00480, EC 2.7.2.4). Catalysed by aspartate kinase: OHA34_24265.
Step 2: 4-Phospho-L-aspartate => L-Aspartate 4-semialdehyde. L-Aspartate 4-semialdehyde + Orthophosphate + NADP+ <=> 4-Phospho-L-aspartate + NADPH + H+ (R02291, EC 1.2.1.11). Catalysed by aspartate-semialdehyde dehydrogenase: OHA34_25820.
Step 3: L-Aspartate 4-semialdehyde <=> L-Homoserine. L-Homoserine + NAD+ <=> L-Aspartate 4-semialdehyde + NADH + H+ (R01773, EC 1.1.1.3). Catalysed by homoserine dehydrogenase: OHA34_16865. Alternatively: L-Homoserine + NADP+ <=> L-Aspartate 4-semialdehyde + NADPH + H+ (R01775, EC 1.1.1.3). Catalysed by homoserine dehydrogenase: OHA34_16865.
Step 4: L-Homoserine <=> O-Succinyl-L-homoserine. Reaction R01777. No gene is listed for this step.
Step 5: O-Succinyl-L-homoserine => L-Cystathionine. O-Succinyl-L-homoserine + L-Cysteine <=> L-Cystathionine + Succinate (R03260, EC 2.5.1.48). Catalysed by cystathionine gamma-synthase: OHA34_29730.
Step 6: From the product of step 3: L-Homoserine => O-Phospho-L-homoserine. ATP + L-Homoserine <=> ADP + O-Phospho-L-homoserine (R01771, EC 2.7.1.39). Catalysed by homoserine kinase: thrB (OHA34_16855).
Step 7: O-Phospho-L-homoserine => L-Cystathionine. Reaction R13363. No gene is listed for this step.
Step 8: L-Cystathionine => L-Homocysteine. Reaction R01286. No gene is listed for this step.
Step 9: L-Homocysteine => L-Methionine. 5-Methyltetrahydrofolate + L-Homocysteine <=> Tetrahydrofolate + L-Methionine (R00946, EC 2.1.1.13). Catalysed by 5-methyltetrahydrofolate--homocysteine methyltransferase: metH (OHA34_02385). Alternatively: 5-Methyltetrahydropteroyltri-L-glutamate + L-Homocysteine <=> Tetrahydropteroyltri-L-glutamate + L-Methionine (R04405, EC 2.1.1.14). Catalysed by 5-methyltetrahydropteroyltriglutamate--homocysteine methyltransferase: metE (OHA34_21775).

[Further reactions]
* S-Adenosylmethioninamine => 5'-Methylthioadenosine. S-Adenosylmethioninamine + Putrescine <=> 5'-Methylthioadenosine + Spermidine (R01920, EC 2.5.1.16). Catalysed by spermidine synthase: OHA34_30515.
* 5'-Methylthioadenosine => S-Methyl-5-thio-D-ribose 1-phosphate. 5'-Methylthioadenosine + Orthophosphate <=> Adenine + S-Methyl-5-thio-D-ribose 1-phosphate (R01402, EC 2.4.2.28). Catalysed by 5'-methylthioadenosine phosphorylase: OHA34_28815; purine-nucleoside/S-methyl-5'-thioadenosine phosphorylase / adenosine deaminase: pgeF (OHA34_36385).
* S-Methyl-5-thio-D-ribose 1-phosphate <=> S-Methyl-5-thio-D-ribulose 1-phosphate (R04420, EC 5.3.1.23). Catalysed by methylthioribose-1-phosphate isomerase: mtnA (OHA34_08755).
* L-Cystathionine <=> L-Cysteine. L-Cystathionine + H2O <=> L-Cysteine + Ammonia + 2-Oxobutanoate (R01001, EC 4.4.1.1). Catalysed by cystathionine gamma-lyase: OHA34_08685.
* Methanethiol => L-Methionine. O-Acetyl-L-homoserine + Methanethiol <=> L-Methionine + Acetate (R00651, EC 2.5.1.49). Catalysed by O-acetylhomoserine (thiol)-lyase: OHA34_15830.
* O-Acetyl-L-homoserine => L-Homocysteine. O-Acetyl-L-homoserine + Hydrogen sulfide <=> L-Homocysteine + Acetate (R01287, EC 2.5.1.49). Catalysed by O-acetylhomoserine (thiol)-lyase: OHA34_15830.
* O-Acetyl-L-homoserine => L-Homocysteine. O-Acetyl-L-homoserine + Thiosulfate + Thioredoxin + H+ <=> L-Homocysteine + Sulfite + Thioredoxin disulfide + Acetate (R02026). Catalysed by cystathionine gamma-synthase: OHA34_29730; O-acetylhomoserine (thiol)-lyase: OHA34_15830.
* O-Acetyl-L-homoserine => L-Cystathionine. O-Acetyl-L-homoserine + L-Cysteine <=> L-Cystathionine + Acetate (R03217, EC 2.5.1.48). Catalysed by cystathionine gamma-synthase: OHA34_29730.
* O-Succinyl-L-homoserine => 2-Oxobutanoate. O-Succinyl-L-homoserine + H2O <=> 2-Oxobutanoate + Succinate + Ammonia (R00999, EC 2.5.1.48). Catalysed by cystathionine gamma-synthase: OHA34_29730.
* 2-Oxobutanoate <=> (S)-2-Aminobutanoate. (S)-2-Aminobutanoate + 2-Oxoglutarate <=> 2-Oxobutanoate + L-Glutamate (R10991, EC 2.6.1.42). Catalysed by branched-chain amino acid aminotransferase: OHA34_08145, OHA34_32595.
* (S)-2-Aminobutanoate => gamma-L-Glutamyl-L-2-aminobutyrate. ATP + L-Glutamate + (S)-2-Aminobutanoate <=> ADP + Orthophosphate + gamma-L-Glutamyl-L-2-aminobutyrate (R10993, EC 6.3.2.2). Catalysed by glutamate---cysteine ligase: egtA (OHA34_32115).
* O-Succinyl-L-homoserine => L-Homocysteine. O-Succinyl-L-homoserine + Hydrogen sulfide <=> L-Homocysteine + Succinate (R01288, EC 2.5.1.48). Catalysed by cystathionine gamma-synthase: OHA34_29730.
* L-Cysteine <=> Pyruvate. L-Cysteine + H2O <=> Hydrogen sulfide + Pyruvate + Ammonia (R00782, EC 4.4.1.1, 4.4.1.28). Catalysed by cystathionine gamma-lyase: OHA34_08685; L-cysteine desulfidase: OHA34_16200.
* 3-Sulfino-L-alanine => 3-Sulfinylpyruvate. 3-Sulfino-L-alanine + 2-Oxoglutarate <=> 3-Sulfinylpyruvate + L-Glutamate (R02619, EC 2.6.1.1). Catalysed by aspartate aminotransferase: OHA34_05875, OHA34_19925.
* Mercaptopyruvate => Pyruvate. Mercaptopyruvate + Thioredoxin <=> Hydrogen sulfide + Pyruvate + Thioredoxin disulfide (R03105, EC 2.8.1.2). Catalysed by thiosulfate/3-mercaptopyruvate sulfurtransferase: OHA34_12235, OHA34_26830.
* L-Cysteine <=> Mercaptopyruvate. L-Cysteine + 2-Oxoglutarate <=> Mercaptopyruvate + Glutamate (R00896, EC 2.6.1.1). Catalysed by aspartate aminotransferase: OHA34_05875, OHA34_19925.
* L-Cysteate <=> 3-Sulfopyruvate. L-Cysteate + 2-Oxoglutarate <=> 3-Sulfopyruvate + L-Glutamate (R02433, EC 2.6.1.1). Catalysed by aspartate aminotransferase: OHA34_05875, OHA34_19925.
* L-Cysteine <=> D-Cysteine (R00903, EC 5.1.1.10). Catalysed by amino-acid racemase: OHA34_03190.
* L-Cystine => Thiocysteine. L-Cystine + H2O <=> Pyruvate + Ammonia + Thiocysteine (R02408, EC 4.4.1.1). Catalysed by cystathionine gamma-lyase: OHA34_08685.
* L-Serine => Dehydroalanine. L-Serine <=> Dehydroalanine + H2O (R00590, EC 4.3.1.17). Catalysed by L-serine dehydratase: OHA34_16235.
* O-Phospho-L-serine <=> 3-Phosphonooxypyruvate. O-Phospho-L-serine + 2-Oxoglutarate <=> 3-Phosphonooxypyruvate + L-Glutamate (R04173, EC 2.6.1.52). Catalysed by phosphoserine aminotransferase: serC (OHA34_27790).
* 3-Phosphonooxypyruvate <=> 3-Phospho-D-glycerate. 3-Phospho-D-glycerate + NAD+ <=> 3-Phosphonooxypyruvate + NADH + H+ (R01513, EC 1.1.1.95). Catalysed by D-3-phosphoglycerate dehydrogenase / 2-oxoglutarate reductase: OHA34_05365, OHA34_17455, serA (OHA34_32570).
* (2R)-3-Sulfolactate <=> 3-Sulfopyruvate. (2R)-3-Sulfolactate + NAD+ <=> 3-Sulfopyruvate + NADH + H+ (R07136, EC 1.1.1.37). Catalysed by malate dehydrogenase: OHA34_19105.

[Modules complete in this genome]
* Methionine degradation (M00035)
* Cysteine biosynthesis, homocysteine + serine => cysteine (M00338)
